A KEGG organism pathway
Organism: Candidatus Paraluminiphilus aquimaris (Prokaryotes > Bacteria > other Gammaproteobacteria > Paraluminiphilus)
Genes are placed on KEGG's reference pathway by orthology. The organism may not use every step.

## Interactions and regulation (reference wiring, genes placed by orthology)
* Key: -> activation, -| inhibition, => induced expression, =| repressed expression, --- binding, -+- dissociation, ..> indirect effect, -/- lost interaction, ... state change.
* Cobamide coenzyme -> E0F26_08825 [MUT]
* Cobamide coenzyme --- meaB
* meaB --- E0F26_08825 [MUT]

## Genes
* meaB (E0F26_08830): methylmalonyl Co-A mutase-associated GTPase MeaB [K07588; EC 3.6.5.-]
* E0F26_08825: methylmalonyl-CoA mutase [K01847; EC 5.4.99.2]
* E0F26_00315: methyltetrahydrofolate cobalamin methyltransferase [K00548; EC 2.1.1.13]
* bmt (E0F26_01615): betaine--homocysteine S-methyltransferase [K00548; EC 2.1.1.13]

This pathway is Cobalamin transport and metabolism - Candidatus Paraluminiphilus aquimaris.
KEGG pathway paqm04980
Class: Organismal Systems > Digestive system
